Alanine and Aspartate Metabolism in Mycobacterium triplex DSM 44626
Subsystem of EMBL GEMs Mycobacterium triplex DSM 44626, a genome-scale metabolic model of Mycobacterium triplex DSM 44626. It holds 6 reactions and 9 genes.
The model file names no subsystems; reactions are grouped by the subsystem or pathway that their identifiers have in BiGG, VMH, KEGG or MetaCyc, so a group may be only a fragment of its pathway.

- L-Alanine <-> D-Alanine in the cytosol. Alanine racemase (EC 5.1.1.1), encoded by WP_036466873.1.
- 2-Oxoglutarate + L-Alanine <-> L-Glutamate + Pyruvate in the cytosol. L-alanine transaminase (EC 2.6.1.2), encoded by WP_036470398.1 or WP_036470879.1.
- 2-Oxoglutarate + L-Aspartate <-> L-Glutamate + Oxaloacetate in the cytosol. Aspartate transaminase (EC 2.6.1.1), encoded by WP_036466295.1 or WP_036468777.1 or WP_036470879.1 or WP_051641654.1.
- L-Asparagine + H2O -> L-Aspartate + Ammonium in the cytosol. L-asparaginase (EC 3.5.1.38), encoded by WP_036468761.1.
- L-Aspartate + ATP + L-Glutamine + H2O -> AMP + L-Asparagine + L-Glutamate + H+ + Diphosphate in the cytosol. Asparagine synthase (glutamine-hydrolysing) (EC 6.3.5.4), encoded by WP_036472645.1.
- L-Aspartate + H2O + O2 -> Hydrogen peroxide + Ammonium + Oxaloacetate in the cytosol. L-aspartate oxidase (EC 1.4.3.2), encoded by WP_036468804.1.

Genes: WP_036466873.1, WP_036470398.1, WP_036470879.1, WP_036468761.1, WP_036472645.1, WP_036468804.1, WP_036466295.1, WP_036468777.1, WP_051641654.1